Organism: Cucumis sativus L.
Source: MapMan bin assignment (PLAZA 5.0)

Genes assigned to this bin (5):
CsaV3_1G004510, CsaV3_2G014220, CsaV3_3G004460, CsaV3_3G015910, CsaV3_6G000140

MapMan bin: Cytoskeleton organisation > microtubular network > Kinesin microtubule-based motor protein activities > motor protein (Kinesin-12)
Identifier: 20.1.3.10
Parent bin: Cytoskeleton organisation > microtubular network > Kinesin microtubule-based motor protein activities
